A KEGG organism pathway
Organism: Haloarcula taiwanensis (Prokaryotes > Archaea > Methanobacteriota > Haloarcula)
Derived from the reference map by orthology, which does not show that the pathway is active here.

Reactions:
* L-Selenocysteine => L-Alanine + Hydrogen selenide. L-Selenocysteine + Reduced acceptor <=> Hydrogen selenide + L-Alanine + Acceptor (R03599, EC 4.4.1.16). Catalysed by cysteine desulfurase / selenocysteine lyase: BVU17_01690, BVU17_13210.
* Hydrogen selenide => Selenophosphoric acid. ATP + Hydrogen selenide + H2O <=> AMP + Selenophosphoric acid + Orthophosphate (R03595, EC 2.7.9.3). Catalysed by selenide, water dikinase: BVU17_16235.
* Se-Methyl-L-selenocysteine => Methaneselenol. Se-Methyl-L-selenocysteine + H2O <=> Pyruvate + Ammonia + Methaneselenol (R09366, EC 4.4.1.1). Catalysed by cystathionine gamma-lyase: BVU17_13845.
* Selenohomocysteine => L-Selenomethionine. Selenohomocysteine + 5-Methyltetrahydropteroyltri-L-glutamate <=> L-Selenomethionine + Tetrahydropteroyltri-L-glutamate (R09365, EC 2.1.1.14). Catalysed by 5-methyltetrahydropteroyltriglutamate--homocysteine methyltransferase: BVU17_04880, BVU17_04885.
* L-Selenomethionine => Methaneselenol. L-Selenomethionine + H2O <=> Methaneselenol + Ammonia + 2-Oxobutanoate (R04770, EC 4.4.1.1). Catalysed by cystathionine gamma-lyase: BVU17_13845.
* L-Selenomethionine => Selenomethionyl-tRNA(Met). ATP + L-Selenomethionine + tRNA(Met) <=> AMP + Diphosphate + Selenomethionyl-tRNA(Met) (R04773, EC 6.1.1.10). Catalysed by methionyl-tRNA synthetase: BVU17_11330.
* Selenite => Hydrogen selenide. Hydrogen selenide + 3 NADP+ + 3 H2O <=> Selenite + 3 NADPH + 5 H+ (R03596, EC 1.8.1.9). Catalysed by thioredoxin reductase (NADPH): BVU17_08370, BVU17_09965, BVU17_17095.
* Methylselenic acid => Methaneselenol. 2 NADPH + 2 H+ + Methylselenic acid <=> 2 NADP+ + 2 H2O + Methaneselenol (R09372, EC 1.8.1.9). Catalysed by thioredoxin reductase (NADPH): BVU17_08370, BVU17_09965, BVU17_17095.

This pathway is Selenocompound metabolism - Haloarcula taiwanensis.
KEGG pathway hta00450
Class: Metabolism > Metabolism of other amino acids
